Fe-Mo cofactor biosynthesis in Anaerobacillus arseniciselenatis

Class: Cofactor biosynthesis. Proteins placed by automatic annotation (unreviewed entries).

Other members. Genes: BKP35_08370 (A0A1S2LQW9)
